Organism: Falsigemmobacter faecalis. Proteins placed by automatic annotation (unreviewed entries).

Sub-pathway: lipid IV(A) from (3R)-3-hydroxytetradecanoyl-[acyl-carrier-protein] and UDP-N-acetyl-alpha-D-glucosamine
Step 2 of 6: UDP-3-O-acyl-N-acetylglucosamine deacetylase (EC 3.5.1.108). Genes: lpxC (EG244_03945, A0A3P3DSU9)
  a UDP-3-O-[(3R)-3-hydroxyacyl]-N-acetyl-alpha-D-glucosamine + H2O = a UDP-3-O-[(3R)-3-hydroxyacyl]-alpha-D-glucosamine + acetate [RHEA:67816]
Step 6 of 6: tetraacyldisaccharide 4'-kinase (EC 2.7.1.130). Genes: lpxK (EG244_11910, A0A3P3DK57)
  a lipid A disaccharide + ATP = a lipid IVA + ADP + H(+) [RHEA:67840]

Pathway: lipid IV(A) biosynthesis (glycolipid biosynthesis) in Falsigemmobacter faecalis.
